Ribosome 50S subunit in Caminibacter mediatlanticus TB-2

Genome GCF_005843985.1 (Campylobacterota); 31 of 33 orthologous groups present.

- RplA, Ribosomal protein L1 (COG0081): FE773_RS00070 (WP_007475316.1, 233 aa)
- RplB, Ribosomal protein L2 (COG0090): FE773_RS01935 (WP_138322930.1, 274 aa)
- RplC, Ribosomal protein L3 (COG0087): FE773_RS01920 (WP_007475548.1, 192 aa)
- RplD, Ribosomal protein L4 (COG0088): FE773_RS01925 (WP_007475546.1, 195 aa)
- RplE, Ribosomal protein L5 (COG0094): FE773_RS01980 (WP_007475796.1, 181 aa)
- RplF, Ribosomal protein L6P/L9E (COG0097): FE773_RS01995 (WP_007475793.1, 178 aa)
- RplI, Ribosomal protein L9 (COG0359): FE773_RS03480 (WP_138323119.1, 146 aa)
- RplJ, Ribosomal protein L10 (COG0244): FE773_RS00065 (WP_007475315.1, 160 aa)
- RplK, Ribosomal protein L11 (COG0080): FE773_RS00075 (WP_138322674.1, 141 aa)
- RplL, Ribosomal protein L7/L12 (COG0222): FE773_RS00060 (WP_007475314.1, 123 aa)
- RplM, Ribosomal protein L13 (COG0102): FE773_RS02955 (WP_007475009.1, 140 aa)
- RplN, Ribosomal protein L14 (COG0093): FE773_RS01970 (WP_007475798.1, 122 aa)
- RplO, Ribosomal protein L15 (COG0200): FE773_RS02010 (WP_138322934.1, 130 aa)
- RplP, Ribosomal protein L16/L10AE (COG0197): FE773_RS01955 (WP_007475801.1, 141 aa)
- RplQ, Ribosomal protein L17 (COG0203): FE773_RS01575 (WP_007475209.1, 123 aa)
- RplR, Ribosomal protein L18 (COG0256): FE773_RS02000 (WP_138322932.1, 121 aa)
- RplS, Ribosomal protein L19 (COG0335): FE773_RS08245 (WP_007473560.1, 120 aa)
- RplT, Ribosomal protein L20 (COG0292): FE773_RS08175 (WP_040304863.1, 117 aa)
- RplU, Ribosomal protein L21 (COG0261): FE773_RS02425 (WP_007474720.1, 104 aa)
- RplV, Ribosomal protein L22 (COG0091): FE773_RS01945 (WP_217495536.1, 107 aa)
- RplW, Ribosomal protein L23 (COG0089): FE773_RS01930 (WP_007475545.1, 93 aa)
- RplY, Ribosomal protein L25 (general stress protein Ctc) (COG1825): FE773_RS04515 (WP_138323244.1, 178 aa)
- RpmA, Ribosomal protein L27 (COG0211): FE773_RS02430 (WP_007474721.1, 86 aa)
- RpmB, Ribosomal protein L28 (COG0227): FE773_RS02155 (WP_138322952.1, 61 aa)
- RpmC, Ribosomal protein L29 (COG0255): FE773_RS01960 (WP_007475800.1, 68 aa)
- RpmE, Ribosomal protein L31 (COG0254): FE773_RS03285 (WP_007475121.1, 66 aa)
- RpmF, Ribosomal protein L32 (COG0333): FE773_RS08150 (WP_007473522.1, 49 aa)
- RpmG, Ribosomal protein L33 (COG0267): FE773_RS00100 (WP_007475321.1, 50 aa)
- RpmH, Ribosomal protein L34 (COG0230): FE773_RS06725 (WP_007472994.1, 44 aa)
- RpmI, Ribosomal protein L35 (COG0291): FE773_RS08170 (WP_138323768.1, 65 aa)
- RpmJ, Ribosomal protein L36 (COG0257): FE773_RS01550 (WP_138322875.1, 37 aa)
Not found in this genome: RplX (COG0198), RpmD (COG1841)
